IMP biosynthesis via de novo pathway in Anaerorhabdus furcosa

Class: Purine metabolism. Proteins placed by automatic annotation (unreviewed entries).

Sub-pathway: IMP from 5-formamido-1-(5-phospho-D-ribosyl)imidazole-4-carboxamide
Step 1 of 1: IMP cyclohydrolase (EC 3.5.4.10); phosphoribosylaminoimidazolecarboxamide formyltransferase (EC 2.1.2.3). Genes: purH (SAMN02745191_1463, A0A1T4N350)
  IMP + H2O = 5-formamido-1-(5-phospho-D-ribosyl)imidazole-4-carboxamide [RHEA:18445]
  (6R)-10-formyltetrahydrofolate + 5-amino-1-(5-phospho-beta-D-ribosyl)imidazole-4-carboxamide = 5-formamido-1-(5-phospho-D-ribosyl)imidazole-4-carboxamide + (6S)-5,6,7,8-tetrahydrofolate [RHEA:22192]

Sub-pathway: N(1)-(5-phospho-D-ribosyl)glycinamide from 5-phospho-alpha-D-ribose 1-diphosphate
Step 1 of 2: amidophosphoribosyltransferase (EC 2.4.2.14). Genes: purF (SAMN02745191_2402, A0A1T4QC87)
  5-phospho-beta-D-ribosylamine + L-glutamate + diphosphate = 5-phospho-alpha-D-ribose 1-diphosphate + L-glutamine + H2O [RHEA:14905]
Step 2 of 2: phosphoribosylamine--glycine ligase (EC 6.3.4.13). Genes: purD (SAMN02745191_1462, A0A1T4N3B0)
  5-phospho-beta-D-ribosylamine + glycine + ATP = N(1)-(5-phospho-beta-D-ribosyl)glycinamide + ADP + phosphate + H(+) [RHEA:17453]

Sub-pathway: N(2)-formyl-N(1)-(5-phospho-D-ribosyl)glycinamide from N(1)-(5-phospho-D-ribosyl)glycinamide (10-formyl THF route)
Step 1 of 1: phosphoribosylglycinamide formyltransferase 1 (EC 2.1.2.2). Genes: purN (SAMN02745191_1464, A0A1T4N3T6)
  N(1)-(5-phospho-beta-D-ribosyl)glycinamide + (6R)-10-formyltetrahydrofolate = N(2)-formyl-N(1)-(5-phospho-beta-D-ribosyl)glycinamide + (6S)-5,6,7,8-tetrahydrofolate + H(+) [RHEA:15053]

Sub-pathway: 5-amino-1-(5-phospho-D-ribosyl)imidazole from N(2)-formyl-N(1)-(5-phospho-D-ribosyl)glycinamide
Step 2 of 2: phosphoribosylformylglycinamidine cyclo-ligase (EC 6.3.3.1). Genes: purM (SAMN02745191_1465, A0A1T4N4M4)
  2-formamido-N(1)-(5-O-phospho-beta-D-ribosyl)acetamidine + ATP = 5-amino-1-(5-phospho-beta-D-ribosyl)imidazole + ADP + phosphate + H(+) [RHEA:23032]

Sub-pathway: 5-amino-1-(5-phospho-D-ribosyl)imidazole-4-carboxylate from 5-amino-1-(5-phospho-D-ribosyl)imidazole (N5-CAIR route)
Step 2 of 2: 5-(carboxyamino)imidazole ribonucleotide mutase (EC 5.4.99.18). Genes: purE (SAMN02745191_1467, A0A1T4N3Z0)
  5-carboxyamino-1-(5-phospho-D-ribosyl)imidazole + H(+) = 5-amino-1-(5-phospho-D-ribosyl)imidazole-4-carboxylate [RHEA:13193]

Sub-pathway: 5-amino-1-(5-phospho-D-ribosyl)imidazole-4-carboxamide from 5-amino-1-(5-phospho-D-ribosyl)imidazole-4-carboxylate
Step 1 of 2: phosphoribosylaminoimidazolesuccinocarboxamide synthase (EC 6.3.2.6). Genes: purC (SAMN02745191_1700, A0A1T4NM86)
  5-amino-1-(5-phospho-D-ribosyl)imidazole-4-carboxylate + L-aspartate + ATP = (2S)-2-[5-amino-1-(5-phospho-beta-D-ribosyl)imidazole-4-carboxamido]succinate + ADP + phosphate + 2 H(+) [RHEA:22628]
